Organism: Cucumis sativus
Source: MapMan bin assignment (MapMan store resource 536)

Genes assigned to this bin (1):
- csav3_2g003940

MapMan bin: Plant reproduction > flowering > autonomous floral-promotion pathway > flowering time factor (FLK)
Identifier: 28.1.2.2
Parent bin: Plant reproduction > flowering > autonomous floral-promotion pathway
